Glycine biosynthesis in Intestinirhabdus alba

Class: Amino-acid biosynthesis. Proteins placed by automatic annotation (unreviewed entries).

Sub-pathway: glycine from L-serine
Step 1 of 1: glycine hydroxymethyltransferase (EC 2.1.2.1). Genes: glyA (GJV78_06065, A0A6L6IIR7)
  (6R)-5,10-methylene-5,6,7,8-tetrahydrofolate + glycine + H2O = (6S)-5,6,7,8-tetrahydrofolate + L-serine [RHEA:15481]
